Organism: Trifolium pratense
Source: MapMan bin assignment (PLAZA 5.0)

Genes assigned to this bin (1):
- TPR.G6821

MapMan bin: Redox homeostasis > controlled reactive oxygen generation > xanthine dehydrogenase
Identifier: 10.1.2
Parent bin: Redox homeostasis > controlled reactive oxygen generation
